EMBL GEMs Lysinibacillus massiliensis 4400831 CIP 108448 CCUG 49529: Vitamins and Cofactor Biosynthesis
Organism: Lysinibacillus massiliensis 4400831 CIP 108448 CCUG 49529
5 reactions and 3 genes.
The model file names no subsystems; reactions are grouped by the subsystem or pathway that their identifiers have in BiGG, VMH, KEGG or MetaCyc, so a group may be only a fragment of its pathway.

reaction | equation | compartment | EC | gene rule | PMID
ACPS: Acyl Carrier Protein Synthase | CoA + H2O => 2 H+ + Pantetheine 4'-phosphate + Adenosine 3',5'-bisphosphate | cytosol | 3.6.1.- | WP_036174139.1 | -
HMPK2: Hydroxymethylpyrimidine kinase (CTP) | 4-Amino-5-hydroxymethyl-2-methylpyrimidine + CTP => 4-Amino-2-methyl-5-phosphomethylpyrimidine + CDP + H+ | cytosol | - | WP_036172506.1 | -
HMPK3: Hydroxymethylpyrimidine kinase (UTP) | 4-Amino-5-hydroxymethyl-2-methylpyrimidine + UTP => 4-Amino-2-methyl-5-phosphomethylpyrimidine + H+ + UDP | cytosol | - | WP_036172506.1 | -
HMPK4: Hydroxymethylpyrimidine kinase (GTP) | 4-Amino-5-hydroxymethyl-2-methylpyrimidine + GTP => 4-Amino-2-methyl-5-phosphomethylpyrimidine + GDP + H+ | cytosol | - | WP_036172506.1 | -
PPNCL: Phosphopantothenate-cysteine ligase | D-4'-Phosphopantothenate + CTP + L-Cysteine => N-((R)-4-Phosphopantothenoyl)-L-cysteine + CDP + H+ + Phosphate | cytosol | 6.3.2.5 | WP_084077585.1 | -